RNA polymerase - Candidatus Pantoea soli
KEGG pathway pdis03020
Organism: Candidatus Pantoea soli (Prokaryotes > Bacteria > Enterobacteria > Pantoea)
The steps and any description are KEGG's general ones. This genome's genes are matched to them by orthology.
Class: Genetic Information Processing > Transcription

[Genes]
* rpoB (D8B20_00985): DNA-directed RNA polymerase subunit beta [K03043; EC 2.7.7.6]
* rpoC (D8B20_00990): DNA-directed RNA polymerase subunit beta' [K03046; EC 2.7.7.6]
* D8B20_15700: DNA-directed RNA polymerase subunit alpha [K03040; EC 2.7.7.6]
* D8B20_17130: DNA-directed RNA polymerase subunit omega [K03060; EC 2.7.7.6]
